Riboflavin/FAD biosynthesis in Paenacidovorax monticola KACC 19171

Genome GCF_014489595.1 (Betaproteobacteria); 6 of 12 orthologous groups present.

- ArfB, 2-amino-5-formylamino-6-ribosylaminopyrimidin-4-one 5'-monophosphate deformylase (COG1402; EC 3.5.1.102): H9L24_RS18575 (WP_187738391.1, 274 aa)
- RibD1, Diaminohydroxyphosphoribosylaminopyrimidine deaminase (COG0117; EC 3.5.4.26): H9L24_RS09200 (WP_187737884.1, 368 aa)
- RibD2, 5-amino-6-(5-phosphoribosylamino)uracil reductase (COG1985; EC 1.1.1.193): H9L24_RS09200 (WP_187737884.1, 368 aa)
- RibE, 6,7-dimethyl-8-ribityllumazine synthase (COG0054; EC 2.5.1.78): H9L24_RS08430 (WP_187737759.1, 154 aa), H9L24_RS21210 (WP_187736289.1, 165 aa)
- RibC, Riboflavin synthase (COG0307; EC 2.5.1.9): H9L24_RS16275 (WP_187735532.1, 234 aa)
- RibF1, FAD synthase (COG0196; EC 2.7.7.2): H9L24_RS10445 (WP_187738081.1, 345 aa)
Not found in this genome: ribA (COG0807), gch3 (COG2429), RibB (COG0108), RibCA (COG1731), RifK (COG1339), RibL (COG0615)
